Organism: Pandoraea pneumonica. Proteins placed by automatic annotation (unreviewed entries).

Member: alpha,alpha-trehalose-phosphate synthase (UDP-forming) (EC 2.4.1.15). Genes: otsA (PPN31114_00395, A0A5E4RY35)
  D-glucose 6-phosphate + UDP-alpha-D-glucose = alpha,alpha-trehalose 6-phosphate + UDP + H(+) [RHEA:18889]
Member: trehalose-phosphatase (EC 3.1.3.12). Genes: otsB_1 (PPN31114_00396, A0A5E4RTR2)
  alpha,alpha-trehalose 6-phosphate + H2O = alpha,alpha-trehalose + phosphate [RHEA:23420]

Pathway: trehalose biosynthesis (glycan biosynthesis) in Pandoraea pneumonica.
